# DNA damage response > homologous recombination repair (HR) > BRCC DNA-damage response complex

Organism: Malus domestica
Source: MapMan bin assignment (PLAZA 5.0)

DNA damage response > homologous recombination repair (HR) > BRCC DNA-damage response complex > component BRCA2 (1):
MD01G1008700

DNA damage response > homologous recombination repair (HR) > BRCC DNA-damage response complex > component BRCC36 (2):
MD09G1221000, MD17G1204400

DNA damage response > homologous recombination repair (HR) > BRCC DNA-damage response complex > component BRCC45 (3):
- MD08G1012700
- MD11G1014100
- MD15G1011700

DNA damage response > homologous recombination repair (HR) > BRCC DNA-damage response complex > component RAD51 (1):
- MD15G1224500

DNA damage response > homologous recombination repair (HR) > BRCC DNA-damage response complex > component NBA1 (1):
- MD08G1073300

Identifier: 14.3.2
Parent bin: DNA damage response > homologous recombination repair (HR)
Child terms with annotated genes: DNA damage response > homologous recombination repair (HR) > BRCC DNA-damage response complex > component BRCA2 (1); DNA damage response > homologous recombination repair (HR) > BRCC DNA-damage response complex > component BRCC36 (2); DNA damage response > homologous recombination repair (HR) > BRCC DNA-damage response complex > component BRCC45 (3); DNA damage response > homologous recombination repair (HR) > BRCC DNA-damage response complex > component RAD51 (1); DNA damage response > homologous recombination repair (HR) > BRCC DNA-damage response complex > component NBA1 (1)
